# Toll-like receptor signaling pathway - Galendromus occidentalis (western predatory mite)
KEGG pathway goe04620
Organism: Galendromus occidentalis (western predatory mite) (Eukaryotes > Animals > other Arthropods > Chelicerates)
Derived from the reference map by orthology, which does not show that the pathway is active here.
Class: Organismal Systems > Immune system

[Interactions and regulation (reference wiring, genes placed by orthology)]
* Mtl group (Mtl, 100899838 [RAC1], 100903299 [RAC1], 100908358 [RAC1]) activates Pi3K21B/100901521 [PIK3CA_B_D]/100901665 [PIK3CA_B_D].
* Pi3K21B/100901521 [PIK3CA_B_D]/100901665 [PIK3CA_B_D] indirectly activates 100901325 [AKT]/100907347 [AKT].
* Myd88 activates the complex of 100903768 [IRAK1] + 100901925 [IRAK4].
* 100908827 [MAP3K7IP1] binds 100905441 [MAP3K7].
* 100905441 [MAP3K7] activates 100907777 [IKBKB], 100908803 [MAP2K3] and 100897603 [MAP2K4]/108864322 [MAP2K4]/100904282 [MAP2K7] by phosphorylation.
* 100907777 [IKBKB] phosphorylates cact.
* 100897603 [MAP2K4]/108864322 [MAP2K4]/100904282 [MAP2K7] phosphorylates bsk/100901858 [JNK]/100908862 [JNK].
* bsk/100901858 [JNK]/100908862 [JNK] phosphorylates 100902622 [JUN].
* 100908803 [MAP2K3] phosphorylates 100905765 [P38].
* 100905765 [P38] activates 100902622 [JUN].
* Dsor1/100901254 [MAP2K1] phosphorylates 100904475 [ERK] group (100904475 [ERK], 100904767 [ERK], 100904811 [ERK], 100908504 [ERK]).
* 100904475 [ERK] group activates 100902622 [JUN].
* Myd88 activates 100903768 [IRAK1].
* 100901925 [IRAK4] activates 100903768 [IRAK1] by phosphorylation.

[Genes]
* 100899838: ras-related protein Rac1 [K04392]
* 100903299: ras-related protein Rac1-like [K04392]
* Mtl (100907724): ras-related C3 botulinum toxin substrate 1 [K04392]
* 100908358: cell division control protein 42 homolog [K04392]
* 100901521: phosphatidylinositol 4,5-bisphosphate 3-kinase catalytic subunit alpha isoform [K00922; EC 2.7.1.153]
* 100901665: LOW QUALITY PROTEIN: phosphatidylinositol 4,5-bisphosphate 3-kinase catalytic subunit alpha isoform-like [K00922; EC 2.7.1.153]
* Pi3K21B (100899384): phosphatidylinositol 3-kinase regulatory subunit alpha [K02649]
* 100901325: RAC-beta serine/threonine-protein kinase [K04456; EC 2.7.11.1]
* 100907347: RAC-beta serine/threonine-protein kinase [K04456; EC 2.7.11.1]
* 100900267: toll-interacting protein [K05402]
* Myd88 (100899055): myeloid differentiation primary response protein MyD88 [K04729]
* 100901925: interleukin-1 receptor-associated kinase 4 [K04733; EC 2.7.11.1]
* 100903768: serine/threonine-protein kinase pelle [K04730; EC 2.7.11.1]
* 100908827: TGF-beta-activated kinase 1 and MAP3K7-binding protein 1 [K04403]
* 100905441: mitogen-activated protein kinase kinase kinase 7 [K04427; EC 2.7.11.25]
* 100907777: inhibitor of nuclear factor kappa-B kinase subunit alpha [K07209; EC 2.7.11.10]
* cact (100900723): NF-kappa-B inhibitor beta [K04734]
* Dsor1 (100900787): dual specificity mitogen-activated protein kinase kinase 1 [K04368; EC 2.7.12.2]
* 100901254: dual specificity mitogen-activated protein kinase kinase 1 [K04368; EC 2.7.12.2]
* 100904475: mitogen-activated protein kinase 1 isoform X1 [K04371; EC 2.7.11.24]
* 100904767: mitogen-activated protein kinase ERK-A-like [K04371; EC 2.7.11.24]
* 100904811: mitogen-activated protein kinase 1 [K04371; EC 2.7.11.24]
* 100908504: mitogen-activated protein kinase ERK-A-like [K04371; EC 2.7.11.24]
* 100908803: dual specificity mitogen-activated protein kinase kinase 6 [K04432; EC 2.7.12.2]
* 100897603: dual specificity mitogen-activated protein kinase kinase 2 [K04430; EC 2.7.12.2]
* 108864322: dual specificity mitogen-activated protein kinase kinase 2 [K04430; EC 2.7.12.2]
* 100904282: dual specificity mitogen-activated protein kinase kinase 7 [K04431; EC 2.7.12.2]
* 100905765: mitogen-activated protein kinase p38b [K04441; EC 2.7.11.24]
* bsk (100899697): stress-activated protein kinase JNK [K04440; EC 2.7.11.24]
* 100901858: stress-activated protein kinase JNK-like [K04440; EC 2.7.11.24]
* 100908862: stress-activated protein kinase JNK [K04440; EC 2.7.11.24]
* 100902622: transcription factor AP-1-like [K04448]
* 100903125: serine/threonine-protein kinase TBK1 [K05410; EC 2.7.11.10]
